One subsystem of EMBL GEMs Sanguibacter marinus DSM 19083, a genome-scale metabolic model of Sanguibacter marinus DSM 19083: 3 reactions and 4 genes.
The model file names no subsystems; reactions are grouped by the subsystem or pathway that their identifiers have in BiGG, VMH, KEGG or MetaCyc, so a group may be only a fragment of its pathway.

- H2O + Cellobiose => 2 D-Glucose in the cytosol. Beta-glucosidase (EC 3.2.1.74), encoded by WP_093377003.1.
- H2O + Maltose => 2 D-Glucose in the cytosol. Alpha glucosidase (EC 3.2.1.20), encoded by WP_093376826.1 or WP_093379646.1.
- Maltose + Phosphate => D-Glucose + Beta D Glucose 1 phosphate in the cytosol. Maltose phosphorylase (EC 2.4.1.8), encoded by WP_093379186.1.

Genes: WP_093377003.1, WP_093376826.1, WP_093379646.1, WP_093379186.1

Subsystem: Starch and sucrose metabolism